Pathway: Hippo signaling pathway - fly - Diaphorina citri (Asian citrus psyllid)
KEGG pathway dci04391
Organism: Diaphorina citri (Asian citrus psyllid) (Eukaryotes > Animals > Insects > other Insecta)
Projected from a reference pathway through KEGG orthologs, so not all of it need apply to this organism.
Class: Environmental Information Processing > Signal transduction

Hippo signaling is an evolutionarily conserved signaling pathway that controls organ size during development from flies to humans. The core of the drosophila pathway is a kinase cascade consisting of four proteins including Hippo, Salvador, Warts and Mats. Upon activation by stimuli such as high cell density in cell culture, the Hippo pathway kinase cascade phosphorylates and inhibits the transcriptional co-activator Yorkie, thereby promoting cell apoptosis and restricting organ size overgrowth. When the Hippo pathway is inactivated, Yorkie translocates into the nucleus to bind to transcriptional factors to promote cell growth and proliferation.

Interactions and regulation (reference wiring, genes placed by orthology)
- 103517128 [ED] binds 103517128 [ED].
- 103517128 [ED] binds 103506086 [ACTB_G1].
- 103506086 [ACTB_G1] indirectly inhibits wts.
- wts inhibits 103505777 [YAP1] by phosphorylation.
- 103515775 [LLGL] inhibits 103515070 [PRKCI].
- 103517663 [ZDHHC14_18] indirectly activates dachs.
- dachs inhibits wts.
- 103508970 [JNK] indirectly inhibits wts.
- 103505777 [YAP1] induces expression of 103510500 [CCNE], Myc, 103508057 [EX], 103511293 [WWC1], 103515302 [CRB], 113471106 [DALLY], 103510154 [WNT1] and 103508439 [KRN].
- 103515302 [CRB] binds 103515302 [CRB].
- 103515302 [CRB] activates 103508057 [EX].
- 103508057 [EX] binds Mer.
- 103508057 [EX] activates hpo.
- Mer binds 103511293 [WWC1].
- Mer activates 103518172 [SAV1].
- 103511293 [WWC1] activates 103518172 [SAV1].
- hpo activates wts and mats by phosphorylation.
- 103509260 [AJUBA] inhibits 103518172 [SAV1] and wts.
- 103515775 [LLGL] indirectly inhibits 103505777 [YAP1].
- 103505777 [YAP1] induces expression of Myc.

Genes
- lft (103513928): protein limb expression 1 homolog [K16673]
- ds (103507959): protein dachsous [K16507]
- 103510732: arginine-glutamic acid dipeptide repeats protein-like [K05628]
- 103517663: palmitoyltransferase ZDHHC18-like [K16675; EC 2.3.1.225]
- 103519382: lipoma-preferred partner homolog [K16676]
- dachs (103512271): myosin-I heavy chain [K16677]
- 103515775: protein lethal(2) giant larvae [K06094]
- 103515070: atypical protein kinase C [K06069; EC 2.7.11.13]
- 103507604: serine/threonine-protein phosphatase PP-X isozyme 2 [K04382; EC 3.1.3.16]
- mts (108254622): serine/threonine-protein phosphatase 2A catalytic subunit alpha isoform [K04382; EC 3.1.3.16]
- Pp2A-29B (103516057): serine/threonine-protein phosphatase 2A 65 kDa regulatory subunit A alpha isoform [K03456]
- 103516063: serine/threonine-protein phosphatase 2A 65 kDa regulatory subunit A alpha isoform [K03456]
- 103508970: stress-activated protein kinase JNK [K04440; EC 2.7.11.24]
- 103517128: titin [K16680]
- 103506086: actin, muscle isoform X1 [K05692]
- 103515302: protein crumbs-like [K16681]
- 103511847: uncharacterized protein LOC103511847 [K06091]
- 103509260: LIM domain-containing protein jub-like [K16682]
- 103505322: protein lap4 [K16175]
- Dlg5 (103511534): disks large homolog 5 [K24050]
- 103508057: protein expanded [K16683]
- Mer (103510240): moesin/ezrin/radixin homolog 2 [K16684]
- 103511293: protein kibra [K16685]
- hpo (103509589): serine/threonine-protein kinase 3 isoform X1 [K04412]
- 103518172: uncharacterized protein LOC103518172 [K16686]
- wts (103506760): serine/threonine-protein kinase Warts [K08791; EC 2.7.11.1]
- mats (103517332): MOB kinase activator-like 1 [K06685]
- 103505777: transcriptional coactivator YAP1-like [K16687]
- 103519225: 14-3-3 protein zeta [K16197]
- 14-3-3epsilon (103512747): LOW QUALITY PROTEIN: 14-3-3 protein epsilon [K06630]
- Mad (103520110): protein mothers against dpp [K04676]
- 103510500: G1/S-specific cyclin-E1 [K06626]
- Myc (103506529): uncharacterized protein LOC103506529 [K04377]
- 113471106: uncharacterized protein LOC113471106 [K02306]
- 103510154: protein Wnt-1-like [K03209]
- 103508439: protein spitz-like isoform X1 [K16691]
- 103516461: partitioning defective 3 homolog [K04237]
